UMP biosynthesis via de novo pathway in Ehrlichia ruminantium str. Welgevonden

Class: Pyrimidine metabolism. Proteins placed by automatic annotation (unreviewed entries).

Sub-pathway: (S)-dihydroorotate from bicarbonate
Step 1 of 3: carbamoyl-phosphate synthase (glutamine-hydrolyzing) (EC 6.3.5.5); glutaminase (EC 3.5.1.2). Genes: carA (ERWE_CDS_05420, A0A0H3M8K5)
  hydrogencarbonate + L-glutamine + 2 ATP + H2O = carbamoyl phosphate + L-glutamate + 2 ADP + phosphate + 2 H(+) [RHEA:18633]
  L-glutamine + H2O = L-glutamate + NH4(+) [RHEA:15889]
Step 1 of 3: carbamoyl-phosphate synthase (glutamine-hydrolyzing) (EC 6.3.5.5); carbamoyl-phosphate synthase (ammonia) (EC 6.3.4.16). Genes: carB (ERWE_CDS_06620, A0A0H3M8V1)
  hydrogencarbonate + L-glutamine + 2 ATP + H2O = carbamoyl phosphate + L-glutamate + 2 ADP + phosphate + 2 H(+) [RHEA:18633]
  hydrogencarbonate + NH4(+) + 2 ATP = carbamoyl phosphate + 2 ADP + phosphate + 2 H(+) [RHEA:18029]
Step 3 of 3: dihydroorotase (EC 3.5.2.3). Genes: pyrC (ERWE_CDS_06660, A0A0H3M1L4)
  (S)-dihydroorotate + H2O = N-carbamoyl-L-aspartate + H(+) [RHEA:24296]

Sub-pathway: orotate from (S)-dihydroorotate (quinone route)
Step 1 of 1: dihydroorotate dehydrogenase (quinone) (EC 1.3.5.2). Genes: dhoD (ERWE_CDS_01800, A0A0H3M0K2)
  (S)-dihydroorotate + a quinone = orotate + a quinol [RHEA:30187]

Sub-pathway: UMP from orotate
Step 1 of 2: orotate phosphoribosyltransferase (EC 2.4.2.10). Genes: pyrE (ERWE_CDS_09000, A0A0H3M283)
  orotidine 5'-phosphate + diphosphate = orotate + 5-phospho-alpha-D-ribose 1-diphosphate [RHEA:10380]
Step 2 of 2: orotidine-5'-phosphate decarboxylase (EC 4.1.1.23). Genes: pyrF (ERWE_CDS_03090, A0A0H3LZK4)
  orotidine 5'-phosphate + H(+) = UMP + CO2 [RHEA:11596]
